Regulon: Araha.46415s0001 targets
Species: Arabidopsis halleri
Database: PlantRegMap
Method: promoter motif matches that lie in conserved elements or pass the FunTFBS conservation filter

Targets with a functional binding site (FunTFBS) (6):
Araha.3284s0024, Araha.24650s0003, Araha.5731s0003, Araha.37389s0005, Araha.13019s0002, Araha.12115s0001

Targets with a motif in a conserved element (51):
Araha.0279s0002, Araha.34230s0006, Araha.11825s0006, Araha.29413s0006, Araha.13143s0002, Araha.9679s0003, Araha.4822s0007, Araha.5421s0004, Araha.10976s0017, Araha.0732s0004, Araha.3969s0001, Araha.23250s0002, Araha.2592s0001, Araha.2773s0012, Araha.12817s0003, Araha.5498s0019, Araha.2773s0013, Araha.2989s0002, Araha.26867s0001, Araha.3433s0005, Araha.16649s0002, Araha.1084s0050, Araha.41031s0001, Araha.9032s0006, Araha.4706s0003,
Araha.5599s0009, Araha.10535s0001, Araha.5421s0005, Araha.39620s0002, Araha.41394s0004, Araha.35221s0001, Araha.5811s0001, Araha.4507s0011, Araha.1906s0004, Araha.4706s0002, Araha.19466s0008, Araha.2120s0005, Araha.29384s0003, Araha.5397s0006, Araha.3916s0006, Araha.6161s0010, Araha.15091s0006, Araha.2878s0020, Araha.2120s0004, Araha.4860s0014, Araha.1084s0040, Araha.3172s0004, Araha.5389s0002, Araha.0368s0007, Araha.1964s0008,
Araha.7767s0020
